Clusters of the STRING functional association network
Organism: Acinetobacter tandoii

Mixed, incl. Efflux transmembrane transporter activity, and HlyD family secretion protein: GCA_000760555_00196; GCA_000760555_00197; GCA_000760555_00198; GCA_000760555_00199; FM020_11990; FM020_11995; adeK; FM020_14790; macA; macB; FM020_01570; GCA_000760555_02421; GCA_000760555_02422; GCA_000760555_02423; FM020_03395; FM020_03105; FM020_03075; FM020_03070; FM020_03065; FM020_00455; FM020_00450; FM020_00445; GCA_000760555_03717; FM020_00430; FM020_16165; FM020_16160; FM020_16155; FM020_16150
Efflux transmembrane transporter activity, and HlyD family secretion protein: GCA_000760555_00196; GCA_000760555_00197; GCA_000760555_00198; GCA_000760555_00199; FM020_11990; FM020_11995; adeK; FM020_14790; macA; macB; FM020_01570; GCA_000760555_02421; GCA_000760555_02422; GCA_000760555_02423; FM020_03395; FM020_00455; FM020_00450; FM020_00445; GCA_000760555_03717; FM020_00430
Efflux transmembrane transporter activity, and Cation efflux system protein CusB, domain 1: FM020_11990; FM020_11995; adeK; FM020_14790; macA; macB; FM020_01570; GCA_000760555_02421; GCA_000760555_02422; GCA_000760555_02423; FM020_03395
Hydrophobe/amphiphile efflux-1 HAE1, and Outer membrane efflux protein: FM020_11990; FM020_11995; adeK; FM020_14790; FM020_03395
Mixed, incl. Sel1 repeat, and AcrB/AcrD/AcrF family: FM020_00455; FM020_00450; FM020_00445; GCA_000760555_03717; FM020_00430
Mixed, incl. ABC-2 type transporter, and Efflux pump complex: GCA_000760555_02154; FM020_11155; FM020_11150; FM020_11145; FM020_11140
Lipoprotein transport, and Biotin-lipoyl like: GCA_000760555_00318; GCA_000760555_00319; GCA_000760555_00320; lolD; FM020_05880; FM020_05875; lolA; FM020_11105; lolD-2; GCA_000760555_02715; FM020_02715; FM020_02710; FM020_02705
Mixed, incl. MacB-like periplasmic core domain, and ABC transporter, lipoprotein release, LolD-like: GCA_000760555_00318; GCA_000760555_00319; GCA_000760555_00320; GCA_000760555_02715; FM020_02715; FM020_02710; FM020_02705
Lipoprotein transport: lolD; FM020_05880; FM020_05875; lolA; FM020_11105; lolD-2
Calcium ion binding, and ATPase, type I secretion system: FM020_05825; FM020_05820; GCA_000760555_00379; GCA_000760555_00380; GCA_000760555_00849
Mixed, incl. AcrB/AcrD/AcrF family, and Zinc ion transmembrane transporter activity: GCA_000760555_00250; GCA_000760555_00251; GCA_000760555_00252; GCA_000760555_00253; GCA_000760555_00254
Mixed, incl. Membrane fusion protein, biotin-lipoyl like domain, and Drug resistance transporter EmrB-like: FM020_12210; FM020_12205; FM020_12200; FM020_12195; FM020_12190; GCA_000760555_00902; FM020_02670; FM020_02680; FM020_02685; FM020_02690; FM020_14470; FM020_14475; FM020_14480
Mixed, incl. Drug resistance transporter EmrB-like, and Cation efflux system protein CusB, domain 1: FM020_02670; FM020_02680; FM020_02685; FM020_02690; FM020_14470; FM020_14475; FM020_14480
Mixed, incl. HI0933-like insert domain superfamily, and Membrane fusion protein, biotin-lipoyl like domain: FM020_12210; FM020_12205; FM020_12200; FM020_12195; FM020_12190
Mixed, incl. Polyphosphate kinase complex, and Polyphosphate kinase 2 (PPK2): GCA_000760555_00761; GCA_000760555_00762; GCA_000760555_00763; GCA_000760555_00764; GCA_000760555_00765; GCA_000760555_00766; GCA_000760555_00767; GCA_000760555_00768; GCA_000760555_00769; FM020_14295; ppk1; ppk1-2
ABC-2 family transporter protein, and Outer membrane efflux protein: GCA_000760555_00764; GCA_000760555_00765; GCA_000760555_00766; GCA_000760555_00767; GCA_000760555_00768
Polyphosphate kinase complex, and Polyphosphate kinase 2 (PPK2): GCA_000760555_00761; GCA_000760555_00769; FM020_14295; ppk1; ppk1-2
Mixed, incl. Siderophore transmembrane transporter activity, and Biopolymer transport protein ExbD/TolR: GCA_000760555_00173; GCA_000760555_00174; tolR; tolQ; ybgC; GCA_000760555_00258; FM020_15125; FM020_15130; GCA_000760555_00460; GCA_000760555_00521; FM020_12485; FM020_12480; FM020_12475; GCA_000760555_00697; FM020_12465; GCA_000760555_00805; GCA_000760555_01088; FM020_08825; GCA_000760555_01090; FM020_08835; FM020_08845; FM020_14975; FM020_05645; FM020_05745; FM020_08370; GCA_000760555_01330; FM020_09710; FM020_11625; FM020_11620; FM020_11420; pal; tolB; FM020_02140; FM020_02125; FM020_02120; FM020_01985; GCA_000760555_02415; GCA_000760555_02417; GCA_000760555_02418; GCA_000760555_02419; GCA_000760555_02578; FM020_10530; FM020_10605; GCA_000760555_02879; FM020_13235; FM020_13250; GCA_000760555_02884; FM020_13325; FM020_13510; FM020_13515; FM020_13520; FM020_13630; FM020_13635; FM020_13640; FM020_14600; GCA_000760555_03150; FM020_04320; GCA_000760555_03352; GCA_000760555_03656; GCA_000760555_03900
Mixed, incl. Siderophore transmembrane transporter activity, and Biopolymer transport protein ExbD/TolR: GCA_000760555_00173; GCA_000760555_00174; tolR; tolQ; ybgC; GCA_000760555_00258; GCA_000760555_00460; FM020_12485; FM020_12480; FM020_12475; GCA_000760555_00697; FM020_12465; GCA_000760555_01088; FM020_08825; GCA_000760555_01090; FM020_08835; FM020_08845; FM020_14975; FM020_05645; FM020_05745; FM020_08370; FM020_09710; FM020_11625; FM020_11620; FM020_11420; pal; tolB; FM020_02140; FM020_02125; FM020_02120; FM020_01985; GCA_000760555_02415; GCA_000760555_02417; GCA_000760555_02418; GCA_000760555_02419; GCA_000760555_02578; FM020_10530; FM020_10605; GCA_000760555_02879; FM020_13235; FM020_13250; GCA_000760555_02884; FM020_13325; FM020_13510; FM020_13515; FM020_13520; FM020_13630; FM020_13635; FM020_13640; FM020_14600; GCA_000760555_03150; FM020_04320; GCA_000760555_03352; GCA_000760555_03900
Mixed, incl. Siderophore transmembrane transporter activity, and Biopolymer transport protein ExbD/TolR: GCA_000760555_00173; GCA_000760555_00174; tolR; tolQ; ybgC; GCA_000760555_00258; GCA_000760555_00460; FM020_12485; FM020_12480; FM020_12475; GCA_000760555_00697; FM020_12465; FM020_05645; FM020_05745; FM020_08370; FM020_09710; pal; tolB; FM020_02140; FM020_02125; FM020_02120; FM020_01985; GCA_000760555_02415; GCA_000760555_02417; GCA_000760555_02418; GCA_000760555_02419; GCA_000760555_02578; FM020_10605; GCA_000760555_02879; FM020_13235; FM020_13250; GCA_000760555_02884; FM020_13325; FM020_13510; FM020_13515; FM020_13520; FM020_13630; FM020_13635; FM020_13640; FM020_04320; GCA_000760555_03900
Siderophore transmembrane transporter activity, and Biopolymer transport protein ExbD/TolR: GCA_000760555_00173; GCA_000760555_00174; tolR; tolQ; ybgC; GCA_000760555_00258; GCA_000760555_00460; FM020_12485; FM020_12480; FM020_12475; GCA_000760555_00697; FM020_12465; FM020_05645; FM020_05745; FM020_08370; FM020_09710; pal; tolB; FM020_01985; GCA_000760555_02415; GCA_000760555_02417; GCA_000760555_02418; GCA_000760555_02419; GCA_000760555_02578; FM020_10605; FM020_13325; FM020_13510; FM020_13515; FM020_13520; FM020_13630; FM020_13635; FM020_13640; FM020_04320; GCA_000760555_03900
Mixed, incl. Small GTP-binding protein domain, and Peptidase S1C: rsmA; FM020_04715; FM020_04705; GCA_000760555_03218; era; FM020_04685; lepB; lepA; FM020_04670; FM020_04665
Biopolymer transport protein ExbD/TolR, and MotA/TolQ/ExbB proton channel family: GCA_000760555_00173; GCA_000760555_00174; FM020_12485; FM020_12480; FM020_12475; GCA_000760555_00697; pal; tolB; GCA_000760555_02417; GCA_000760555_02418; GCA_000760555_02419; FM020_13630; FM020_13635; FM020_13640
Biopolymer transport protein ExbD/TolR, and Gram-negative bacterial TonB protein C-terminal: FM020_12485; FM020_12480; FM020_12475; GCA_000760555_00697; GCA_000760555_02417; GCA_000760555_02418; GCA_000760555_02419
Mixed, incl. MotA/TolQ/ExbB proton channel family, and Biopolymer transport protein ExbD/TolR: GCA_000760555_00173; GCA_000760555_00174; pal; tolB; FM020_13630; FM020_13635; FM020_13640
Mixed, incl. Positive regulation of translation, and Signal peptide processing: FM020_04705; GCA_000760555_03218; FM020_04685; lepB; lepA
TonB dependent receptor: GCA_000760555_00460; FM020_12465; FM020_05645; FM020_05745; FM020_08370; FM020_09710; GCA_000760555_02415; GCA_000760555_02578; FM020_10605; FM020_13325; FM020_13510; FM020_04320; GCA_000760555_03900
Nickel cation transport, and Energy transducer activity: GCA_000760555_00460; FM020_05645; FM020_08370; GCA_000760555_02415; FM020_10605
Enterobactin transport, and Secretin and TonB N terminus short domain: FM020_09710; GCA_000760555_02578; FM020_13510; FM020_04320; GCA_000760555_03900
Mixed, incl. Bacterial protein of unknown function (Gcw_chp), and OmpW family: GCA_000760555_01088; FM020_08825; GCA_000760555_01090; FM020_08835; FM020_08845; FM020_14975; FM020_11420; FM020_10530; FM020_14600; GCA_000760555_03150; GCA_000760555_03352
Mixed, incl. Bacterial protein of unknown function (Gcw_chp), and OmpW family: FM020_14975; FM020_11420; FM020_10530; FM020_14600; GCA_000760555_03150; GCA_000760555_03352
Mixed, incl. PepSY-associated TM protein, and Transmembrane protein TauE-like: GCA_000760555_01088; FM020_08825; GCA_000760555_01090; FM020_08835; FM020_08845
Mixed, incl. Collagen triple helix repeat (20 copies), and Protein of unknown function (DUF2946): FM020_15125; FM020_15130; GCA_000760555_00521; GCA_000760555_00805; GCA_000760555_01330; GCA_000760555_03656
Mixed, incl. Major Facilitator Superfamily, and CYTH domain: GCA_000760555_00297; GCA_000760555_00298; GCA_000760555_00299; GCA_000760555_00300; GCA_000760555_00462; GCA_000760555_00485; GCA_000760555_00499; FM020_06645; mhpT; FM020_15930; FM020_02280; FM020_02720; GCA_000760555_01279; GCA_000760555_01280; GCA_000760555_01281; GCA_000760555_01282; GCA_000760555_01283; GCA_000760555_01285; FM020_12965; FM020_12960; FM020_12955; FM020_12950; FM020_12820; FM020_12815; GCA_000760555_01722; GCA_000760555_02451; FM020_02825; FM020_10305; FM020_10310; FM020_10885; FM020_10980; GCA_000760555_03354; GCA_000760555_03355; GCA_000760555_03362; FM020_03350; FM020_03345; FM020_02900; FM020_00210; FM020_00200; FM020_00195; FM020_16315; mhpT-3; FM020_16120
Mixed, incl. Major facilitator superfamily domain, and Peptidase M20: GCA_000760555_00297; GCA_000760555_00298; GCA_000760555_00299; GCA_000760555_00300; GCA_000760555_00485; GCA_000760555_00499; FM020_06645; mhpT; GCA_000760555_02451; FM020_02825; FM020_10980; GCA_000760555_03354; GCA_000760555_03355; FM020_03350; FM020_03345; FM020_02900; FM020_00210; FM020_00200; FM020_00195; FM020_16315; mhpT-3; FM020_16120
Mixed, incl. Sugar transporter, conserved site, and DJ-1/PfpI family: GCA_000760555_00297; GCA_000760555_00298; GCA_000760555_00299; GCA_000760555_00300; GCA_000760555_00485; GCA_000760555_00499; FM020_06645; mhpT; GCA_000760555_02451; FM020_02825; GCA_000760555_03354; GCA_000760555_03355; FM020_03350; FM020_03345; FM020_02900; mhpT-3; FM020_16120
Mixed, incl. Sugar transporter, conserved site, and Molybdate ion transport: GCA_000760555_00485; FM020_06645; mhpT; GCA_000760555_02451; FM020_02825; GCA_000760555_03354; GCA_000760555_03355; FM020_03350; FM020_03345; FM020_02900; mhpT-3; FM020_16120
Sugar transporter, conserved site, and Sugar (and other) transporter: GCA_000760555_00485; FM020_06645; mhpT; FM020_02900; mhpT-3; FM020_16120
Mixed, incl. CYTH domain, and Selenocompound metabolism: GCA_000760555_00462; FM020_15930; FM020_02280; FM020_02720; GCA_000760555_01279; GCA_000760555_01280; GCA_000760555_01281; GCA_000760555_01282; GCA_000760555_01283; GCA_000760555_01285; FM020_12820; FM020_12815; GCA_000760555_01722; FM020_10305; FM020_10310; FM020_10885; GCA_000760555_03362
Mixed, incl. Fermentation, and DSBA-like thioredoxin domain: GCA_000760555_01279; GCA_000760555_01280; GCA_000760555_01281; GCA_000760555_01282; GCA_000760555_01283; GCA_000760555_01285
